Gluconeogenesis in Beutenbergia cavernae DSM 12333

Genome GCF_000023105.1 (Actinomycetota); 3 of 6 orthologous groups present.

- PpsA, Phosphoenolpyruvate synthase/pyruvate phosphate dikinase (COG0574; EC 2.7.9.1;EC 2.7.9.2): BCAV_RS00390 (WP_012725122.1, 408 aa), BCAV_RS13965 (WP_083770175.1, 899 aa)
  pyruvate + phosphate + ATP = phosphoenolpyruvate + AMP + diphosphate + H(+); pyruvate + ATP + H2O = phosphoenolpyruvate + AMP + phosphate + 2 H(+)
- PckG, Phosphoenolpyruvate carboxykinase, GTP-dependent (COG1274; EC 4.1.1.32): BCAV_RS18145 (WP_050761930.1, 647 aa)
  oxaloacetate + GTP = phosphoenolpyruvate + GDP + CO2
- SuhB, Archaeal fructose-1,6-bisphosphatase (COG0483; EC 3.1.3.11): BCAV_RS06350 (WP_015881761.1, 274 aa), BCAV_RS07800 (WP_187292861.1, 291 aa), BCAV_RS09745 (WP_245529001.1, 275 aa)
  beta-D-fructose 1,6-bisphosphate + H2O = beta-D-fructose 6-phosphate + phosphate
Not found in this genome: PckA (COG1866), Fbp (COG0158), FbpC (COG3855)
